# RNA processing > RNA 3'-end processing > mRNA polyadenylation

Organism: Digitaria exilis
Source: MapMan bin assignment (PLAZA 5.0)

RNA processing > RNA 3'-end processing > mRNA polyadenylation > poly(A) RNA polymerase activity (18):
Dexi1A01G0009920, Dexi1A01G0028580, Dexi1B01G0026850, Dexi2A01G0035550, Dexi2B01G0034300, Dexi4A01G0008410, Dexi4A01G0015280, Dexi4B01G0008780, Dexi4B01G0015340, Dexi7B01G0005090, Dexi7B01G0017640, Dexi9A01G0026830, Dexi9A01G0028720, Dexi9A01G0037550, Dexi9B01G0027590, Dexi9B01G0036400, DexiUA01G0010840, DexiUA01G0021730

RNA processing > RNA 3'-end processing > mRNA polyadenylation > Cleavage and Polyadenylation Specificity Factor (CPSF) complex (19):
- Dexi9A01G0000780
- Dexi4B01G0020220
- Dexi2B01G0011640
- Dexi3A01G0004080
- Dexi9B01G0010160
- Dexi2B01G0036530
- Dexi2A01G0012430
- Dexi5B01G0024370
- Dexi2B01G0015940
- Dexi2B01G0015930
- Dexi2A01G0037510
- Dexi2A01G0016970
- Dexi2A01G0016950
- Dexi4A01G0020810
- Dexi5A01G0038930
- Dexi9B01G0000690
- Dexi3B01G0004100
- Dexi9A01G0010600
- Dexi5A01G0024130

RNA processing > RNA 3'-end processing > mRNA polyadenylation > Cleavage Stimulatory Factor (CstF) complex (8):
Dexi3A01G0019150, Dexi8A01G0005130, Dexi9B01G0008010, Dexi5B01G0001880, Dexi5A01G0001840, Dexi3B01G0019600, Dexi8B01G0004290, Dexi9A01G0008440

RNA processing > RNA 3'-end processing > mRNA polyadenylation > Cleavage Factor I (CF-Im) complex (6):
Dexi6A01G0012730 Dexi6A01G0015750 Dexi6B01G0010920 Dexi7A01G0023510 Dexi7B01G0024130 DexiUA01G0001570

RNA processing > RNA 3'-end processing > mRNA polyadenylation > Cleavage Factor II (CF-IIm) complex (5):
- Dexi1A01G0009240
- Dexi1B01G0008900
- Dexi2A01G0012070
- Dexi6A01G0006150
- Dexi6B01G0005600

Identifier: 16.3.1
Parent bin: RNA processing > RNA 3'-end processing
Child terms with annotated genes: RNA processing > RNA 3'-end processing > mRNA polyadenylation > poly(A) RNA polymerase activity (18); RNA processing > RNA 3'-end processing > mRNA polyadenylation > Cleavage and Polyadenylation Specificity Factor (CPSF) complex (19); RNA processing > RNA 3'-end processing > mRNA polyadenylation > Cleavage Stimulatory Factor (CstF) complex (8); RNA processing > RNA 3'-end processing > mRNA polyadenylation > Cleavage Factor I (CF-Im) complex (6); RNA processing > RNA 3'-end processing > mRNA polyadenylation > Cleavage Factor II (CF-IIm) complex (5)
